Base excision repair - Vibrio rotiferianus
KEGG pathway vro03410
Organism: Vibrio rotiferianus (Prokaryotes > Bacteria > other Gammaproteobacteria > Vibrio)
The steps and any description are KEGG's general ones. This genome's genes are matched to them by orthology.
Class: Genetic Information Processing > Replication and repair

## Genes
BSZ04_12920: endonuclease III [K10773; EC 3.2.2.-, 4.2.99.18]
BSZ04_20990: uracil-DNA glycosylase [K03648; EC 3.2.2.27]
BSZ04_10350: A/G-specific adenine glycosylase [K03575; EC 3.2.2.31]
BSZ04_22400: DNA-formamidopyrimidine glycosylase [K10563; EC 3.2.2.23, 4.2.99.18]
BSZ04_04375: 3-methyladenine DNA glycosylase [K13529; EC 3.2.2.21]
BSZ04_13730: DNA-3-methyladenine glycosidase [K01246; EC 3.2.2.20]
BSZ04_18190: exodeoxyribonuclease III [K01142; EC 3.1.11.2]
BSZ04_20995: deoxyribonuclease IV [K01151; EC 3.1.21.2]
BSZ04_22805: DNA polymerase I [K02335; EC 2.7.7.7]
BSZ04_20930: single-stranded-DNA-specific exonuclease RecJ [K07462; EC 3.1.-.-]
ligA (BSZ04_19430): DNA ligase (NAD(+)) LigA [K01972; EC 6.5.1.2]
